Transport, Outer Membrane Porin in Caldibacillus debilis DSM 16016
Subsystem of EMBL GEMs Caldibacillus debilis DSM 16016, a genome-scale metabolic model of Caldibacillus debilis DSM 16016. It holds 61 reactions and 1 gene.
The model file names no subsystems; reactions are grouped by the subsystem or pathway that their identifiers have in BiGG, VMH, KEGG or MetaCyc, so a group may be only a fragment of its pathway.

reaction | equation | compartment | EC | gene rule | PMID
LalaDgluMdap (tripeptide) transport via diffusion (extracellular to periplasm) | L-alanine-D-glutamate-meso-2,6-diaminoheptanedioate [extracellular space] <=> L-alanine-D-glutamate-meso-2,6-diaminoheptanedioate [periplasm] | several | - | - | -
N-Acetyl-D-glucosamine transport via diffusion (extracellular to periplasm) | N-Acetyl-D-glucosamine [extracellular space] <=> N-Acetyl-D-glucosamine [periplasm] | several | - | - | -
N-acetylmuramate transport via diffusion (extracellular to periplasm) | N-Acetylmuramate [extracellular space] => N-Acetylmuramate [periplasm] | several | - | - | -
Acetate transport via diffusion (extracellular to periplasm) | Acetate [extracellular space] <=> Acetate [periplasm] | several | - | WP_020155985.1 | -
Aminoimidazole riboside transport via diffusion extracellular to periplasm | Aminoimidazole-riboside [extracellular space] <=> Aminoimidazole-riboside [periplasm] | several | - | - | -
GlcNAc-anhMurNAc transport via diffusion (extracellular to periplasm) | N-Acetyl-D-glucosamine(anhydrous)N-Acetylmuramic acid [extracellular space] <=> N-Acetyl-D-glucosamine(anhydrous)N-Acetylmuramic acid [periplasm] | several | - | - | -
L-aspartate transport via diffusion (extracellular to periplasm) | L-Aspartate [extracellular space] <=> L-Aspartate [periplasm] | several | - | - | -
Butyrate transport via diffusion (extracellular to periplasm) | Butyrate (n-C4:0) [extracellular space] <=> Butyrate (n-C4:0) [periplasm] | several | - | WP_020155985.1 | -
Calcium (Ca+2) transport via diffusion (extracellular to periplasm) | Calcium [extracellular space] <=> Calcium [periplasm] | several | 3.6.3.8 | WP_020155985.1 | -
Cadmium (Cd+2) transport via diffusion (extracellular to periplasm) | Cadmium [extracellular space] <=> Cadmium [periplasm] | several | - | WP_020155985.1 | -
Chloride (Cl-1) transport via diffusion (extracellular to periplasm) | Chloride [extracellular space] <=> Chloride [periplasm] | several | - | WP_020155985.1 | -
CO2 transport via diffusion (extracellular to periplasm) | CO2 [extracellular space] <=> CO2 [periplasm] | several | - | WP_020155985.1 | -
Cobalt (Co+2) transport via diffusion (extracellular to periplasm) | Co2+ [extracellular space] <=> Co2+ [periplasm] | several | - | WP_020155985.1 | -
L-carnitine transport via diffusion (extracellular to periplasm) | L-Carnitine [extracellular space] <=> L-Carnitine [periplasm] | several | - | - | -
Copper (Cu+2) transport via diffusion (extracellular to periplasm) | Cu2+ [extracellular space] <=> Cu2+ [periplasm] | several | - | WP_020155985.1 | -
Copper (Cu+1) transport via diffusion (extracellular to periplasm) | Cu+ [extracellular space] <=> Cu+ [periplasm] | several | - | WP_020155985.1 | -
Ethanol transport via diffusion (extracellular to periplasm) | Ethanol [extracellular space] <=> Ethanol [periplasm] | several | - | WP_020155985.1 | -
Iron (II) transport via diffusion (extracellular to periplasm) | Fe2+ [extracellular space] <=> Fe2+ [periplasm] | several | - | WP_020155985.1 | -
Iron (III) transport via diffusion (extracellular to periplasm) | Fe3+ [extracellular space] <=> Fe3+ [periplasm] | several | - | WP_020155985.1 | -
Fumarate transport via diffusion (extracellular to periplasm) | Fumarate [extracellular space] <=> Fumarate [periplasm] | several | - | - | -
Glycerophoglycerol transport via diffusion (extracellular to periplasm) | Glycerophosphoglycerol [extracellular space] <=> Glycerophosphoglycerol [periplasm] | several | - | - | -
D-galactose transport via diffusion (extracellular to periplasm) | D-Galactose [extracellular space] <=> D-Galactose [periplasm] | several | - | - | -
D-galacturonate transport via diffusion (extracellular to periplasm) | D-Galacturonate [extracellular space] <=> D-Galacturonate [periplasm] | several | - | WP_020155985.1 | -
D-glucuronat transport via diffusion (extracellular to periplasm) | D-Glucuronate [extracellular space] <=> D-Glucuronate [periplasm] | several | - | WP_020155985.1 | -
Glycerol transport via diffusion (extracellular to periplasm) | Glycerol [extracellular space] <=> Glycerol [periplasm] | several | - | WP_020155985.1 | -
H2O transport via diffusion (extracellular to periplasm) | H2O [extracellular space] <=> H2O [periplasm] | several | - | WP_020155985.1 (can also be spontaneous) | -
Hydrogen transport via diffusion (extracellular to periplasm) | H2 [extracellular space] <=> H2 [periplasm] | several | - | WP_020155985.1 | -
L-histidine transport via diffusion (extracellular to periplasm) | L-Histidine [extracellular space] <=> L-Histidine [periplasm] | several | - | - | -
Proton transport via diffusion (extracellular to periplasm) | H+ [extracellular space] <=> H+ [periplasm] | several | - | WP_020155985.1 | -
Hypoxanthine transport via diffusion (extracellular to periplasm) | Hypoxanthine [extracellular space] <=> Hypoxanthine [periplasm] | several | - | WP_020155985.1 | -
L-isoleucine transport via diffusion (extracellular to periplasm) | L-Isoleucine [extracellular space] <=> L-Isoleucine [periplasm] | several | - | WP_020155985.1 | -
Potassium transport via diffusion (extracellular to periplasm) | Potassium [extracellular space] <=> Potassium [periplasm] | several | - | WP_020155985.1 | -
L-alanyl-L-glutamate transport via diffusion (extracellular to periplasm) | L-alanine-L-glutamate [extracellular space] <=> L-alanine-L-glutamate [periplasm] | several | - | - | -
Lactose transport via diffusion (extracellular to periplasm) | Lactose [extracellular space] <=> Lactose [periplasm] | several | - | - | -
L-leucine transport via diffusion (extracellular to periplasm) | L-Leucine [extracellular space] <=> L-Leucine [periplasm] | several | - | WP_020155985.1 | -
L-lysine transport via diffusion (extracellular to periplasm) | L-Lysine [extracellular space] <=> L-Lysine [periplasm] | several | - | WP_020155985.1 | -
Methanol transport via diffusion (extracellular to periplasm) | Methanol [extracellular space] <=> Methanol [periplasm] | several | - | WP_020155985.1 | -
Magnesium (Mg+2) transport via diffusion (extracellular to periplasm) | Magnesium [extracellular space] <=> Magnesium [periplasm] | several | - | WP_020155985.1 | -
Manganese (Mn+2) transport via diffusion (extracellular to periplasm) | Mn2+ [extracellular space] <=> Mn2+ [periplasm] | several | - | WP_020155985.1 | -
Sodium transport via diffusion (extracellular to periplasm) | Sodium [extracellular space] <=> Sodium [periplasm] | several | - | WP_020155985.1 | -
Ammonia transport via diffusion (extracellular to periplasm) | Ammonium [extracellular space] <=> Ammonium [periplasm] | several | - | WP_020155985.1 (can also be spontaneous) | -
Nickel transport via diffusion (extracellular to periplasm) | Nickel [extracellular space] <=> Nickel [periplasm] | several | - | WP_020155985.1 | -
Nitrite transport via diffusion (extracellular to periplasm) | Nitrite [extracellular space] <=> Nitrite [periplasm] | several | - | WP_020155985.1 | -
Nitrate transport via diffusion (extracellular to periplasm) | Nitrate [extracellular space] <=> Nitrate [periplasm] | several | - | WP_020155985.1 | -
Ornithine transport via diffusion (extracellular to periplasm) | Ornithine [extracellular space] <=> Ornithine [periplasm] | several | - | - | -
L-phenylalanine transport via diffusion (extracellular to periplasm) | L-Phenylalanine [extracellular space] <=> L-Phenylalanine [periplasm] | several | - | - | -
Phosphate transport via diffusion (extracellular to periplasm) | Phosphate [extracellular space] <=> Phosphate [periplasm] | several | - | WP_020155985.1 | -
Pantothenate transport via diffusion (extracellular to periplasm) | (R)-Pantothenate [extracellular space] <=> (R)-Pantothenate [periplasm] | several | - | - | -
Propionate transport via diffusion | Propionate (n-C3:0) [extracellular space] <=> Propionate (n-C3:0) [periplasm] | several | - | WP_020155985.1 | -
Putrescine transport via diffusion (extracellular to periplasm) | Putrescine [extracellular space] <=> Putrescine [periplasm] | several | - | - | -
Pyruvate transport via diffusion (extracellular to periplasm) | Pyruvate [extracellular space] <=> Pyruvate [periplasm] | several | - | WP_020155985.1 | -
Ribose transport via diffusion (extracellular to periplasm) | D-Ribose [extracellular space] <=> D-Ribose [periplasm] | several | - | - | -
Sulfate transport via diffusion (extracellular to periplasm) | Sulfate [extracellular space] <=> Sulfate [periplasm] | several | - | WP_020155985.1 | -
Succinate transport via diffusion (extracellular to periplasm) | Succinate [extracellular space] <=> Succinate [periplasm] | several | - | - | -
Sucrose transport transport via diffusion (extracellular to periplasm) | Sucrose [extracellular space] <=> Sucrose [periplasm] | several | - | - | -
Taurine transport via diffusion (extracellular to periplasm) | Taurine [extracellular space] <=> Taurine [periplasm] | several | - | WP_020155985.1 | -
L-tyrosine transport via diffusion (extracellular to periplasm) | L-Tyrosine [extracellular space] <=> L-Tyrosine [periplasm] | several | - | - | -
Uracil transport via diffusion (extracellular to periplasm) | Uracil [extracellular space] <=> Uracil [periplasm] | several | - | - | -
L-valine transport via diffusion (extracellular to periplasm) | L-Valine [extracellular space] <=> L-Valine [periplasm] | several | - | WP_020155985.1 | -
D-xylose transport via diffusion (extracellular to periplasm) | D-Xylose [extracellular space] <=> D-Xylose [periplasm] | several | - | - | -
Zinc (Zn+2) transport via diffusion (extracellular to periplasm) | Zinc [extracellular space] <=> Zinc [periplasm] | several | - | WP_020155985.1 | -